Mycobactin biosynthesis in Nocardia uniformis

Class: Siderophore biosynthesis. Proteins placed by automatic annotation (unreviewed entries).

Other members. Genes: HLB23_00530 (A0A849BNU1), HLB23_01790 (A0A849BPX2), HLB23_16080 (A0A849BXS1), HLB23_10245 (A0A849BYA3), HLB23_04910 (A0A849BYN0), HLB23_18490 (A0A849BZ44), HLB23_18480 (A0A849BZ87), HLB23_06810 (A0A849BZA8), HLB23_06785 (A0A849BZR1), HLB23_18460 (A0A849C279), HLB23_18250 (A0A849C2K2), HLB23_25620 (A0A849C3C8), HLB23_23820 (A0A849C4Z1), HLB23_00525 (A0A849C5Y2), HLB23_11445 (A0A849C6F6), HLB23_18255 (A0A849C7D2), HLB23_35325 (A0A849C8S2), HLB23_06815 (A0A849C9F2), HLB23_38320 (A0A849CAJ3), HLB23_24680 (A0A849CAP0), HLB23_11660 (A0A849CC19), HLB23_35330 (A0A849CEN7)
